EMBL GEMs Novosphingobium naphthalenivorans NBRC 102051: genome-scale metabolic model of Novosphingobium naphthalenivorans NBRC 102051
Built automatically with CarveMe from the RefSeq genome (Machado et al. 2018, PMID 30192979).

The model has 1741 reactions, 1261 metabolites and 796 genes. Metabolites by compartment: cytosol 866, periplasm 221, extracellular space 174.
The model file names no subsystems; reactions are grouped by the subsystem or pathway that their identifiers have in BiGG, VMH, KEGG or MetaCyc, so a group may be only a fragment of its pathway.

Subsystems (reactions, genes):
- Exchange and demand reactions: 175, 0
- Glycerophospholipid metabolism: 161, 22
- Cofactor and Prosthetic Group Biosynthesis: 132, 103
- Cell Envelope Biosynthesis: 124, 49
- Transport, Inner Membrane: 122, 33
- Alternate Carbon Metabolism: 87, 78
- Nucleotide Salvage Pathway: 86, 62
- Transport, Outer Membrane Porin: 80, 4
- Membrane Lipid Metabolism: 56, 31
- Transport: 50, 27
- Inorganic Ion Transport and Metabolism: 39, 28
- Arginine and proline metabolism: 36, 29
- Transport, extracellular: 34, 13
- Transport, Outer Membrane: 31, 17
- Murein Recycling: 29, 21
- Glycolysis / Gluconeogenesis: 23, 30
- Purine and Pyrimidine Biosynthesis: 21, 21
- Valine, leucine, and isoleucine metabolism: 20, 17
- Tyrosine, Tryptophan, and Phenylalanine Metabolism: 19, 21
- Oxidative Phosphorylation: 19, 27
- Aromatic Compounds Degradation, Toluene Pathway: 17, 9
- Lysine metabolism: 16, 7
- PHAs Metabolism: 16, 3
- Methionine Metabolism: 15, 14
- Reactions with no subsystem: 15, 14
- Cysteine Metabolism: 13, 25
- Threonine and Lysine Metabolism: 13, 20
- Folate Metabolism: 13, 9
- Pentose phosphate pathway: 12, 11
- Pyruvate metabolism: 11, 15
- Citric Acid Cycle: 11, 11
- Histidine metabolism: 11, 14
- Murein Biosynthesis: 11, 7
- Membrane Metabolism: 10, 1
- Aromatic Compounds Degradation, B Ketoadipate pathway: 9, 12
- Amino acids and related molecules: 8, 6
- Glycine and Serine Metabolism: 8, 9
- Tyrosine metabolism: 7, 6
- Alanine and Aspartate Metabolism: 7, 13
- Carbohydrates and related molecules: 7, 5
- Nitrogen metabolism: 7, 9
- Energy Metabolism: 7, 5
- Anaplerotic Reactions: 7, 9
- 4 hydroxyphenylacetate catabolism: 6, 4
- Lipids: 6, 4
- Vitamins and Cofactor Biosynthesis: 6, 4
- Valine, leucine and isoleucine degradation: 5, 4
- Glutamate metabolism: 5, 6
- Aromatic Compound degradation: 4, 4
- TCA cycle: 4, 3
- Amino Acid Metabolism: 4, 5
- Fatty acid activation: 4, 5
- Putative Transporters: 4, 0
- Glycine, serine, alanine, and threonine metabolism: 4, 5
- Methylglyoxal Metabolism: 4, 3
- Central Metabolism: 4, 8
- Lipopolysaccharide Biosynthesis / Recycling: 4, 0
- Fatty Acid Degradation: 3, 5
- Butanoate metabolism: 3, 4
- Nucleotide Metabolism: 3, 3
- Galactose metabolism: 3, 0
- Glucan Metabolism: 3, 1
- Glyoxylate Metabolism: 3, 3
- Glutathione metabolism: 3, 5
- Nucleotides and nucleic acids: 3, 6
- Propanoate metabolism: 2, 1
- Nucleotides: 2, 3
- Glycerolipid metabolism: 2, 3
- Cellulose Metabolism: 2, 2
- Other Amino Acid Metabolism: 2, 4
- Membrane bioenergetics: 2, 1
- Pyrimidine metabolism: 2, 2
- Folate biosynthesis: 2, 1
- Riboflavin metabolism: 2, 2
- Fatty Acid Metabolism: 2, 1
- Glyoxylate and dicarboxylate metabolism: 2, 2
- Starch and sucrose metabolism: 2, 2
- Fructose and mannose metabolism: 2, 2
- Biomass and maintenance functions: 2, 2
- Respiration: 2, 2
- Benzoate degradation: 1, 3
- Urea cycle and metabolism of amino groups: 1, 1
- Carbohydrate Metabolism: 1, 0
- Coenzymes and prosthetic groups: 1, 1
- IMP Biosynthesis: 1, 2
- Redox Metabolism: 1, 1
- Sulfur metabolism: 1, 1
- beta-Alanine metabolism: 1, 0
- Glycine, serine and threonine metabolism: 1, 1
- Alternate Carbon and Nitrogen source, Amines and Polyamines Metabolism: 1, 1
- Purine metabolism: 1, 0
- UTP/CTP de novo Synthesis: 1, 1
- Fatty acid synthesis: 1, 0
- Methane metabolism: 1, 1
- Respiratory chain: 1, 2
- Calvin cycle/Pentose phosphate pathway: 1, 1
- Polyprenyl Metabolism: 1, 1
- Photosynthesis: 1, 2
- 1 2 Propanediol Catabolism: 1, 1
- Inositol Metabolism: 1, 1
- NAD Metabolism: 1, 2
- Other: 1, 0
- Secondary transporters: 1, 0
- Oxidoreduction of electron transfer metabolites: 1, 1
- SUC transport: 1, 0
- Cofactor and Prosthetic Group Metabolism: 1, 3
- Thiamine metabolism: 1, 0
- Tryptophan metabolism: 1, 1

Biomass reaction Biomass reaction: 0.000215957 10-Formyltetrahydrofolate + 0.497466 L-Alanine + 0.000215957 S-Adenosyl-L-methionine + 0.286451 L-Arginine + 0.233442 L-Asparagine + 0.233442 L-Aspartate + 52.4155 ATP + 0.00504062 Calcium + 0.00504062 Chloride + 0.000557809 Coenzyme A + 9.68419e-05 Co2+ + 0.129292 CTP + 0.000686609 Cu2+ + 0.0886878 L-Cysteine + 0.0253397 DATP + 0.0261638 DCTP + 0.0261638 DGTP + 0.0253397 DTTP + 0.000215957 Flavin adenine dinucleotide oxidized + 0.00650293 Fe2+ + 0.00756142 Fe3+ + 0.254849 L-Glutamine + 0.254849 L-Glutamate + 0.59329 Glycine + 0.208303 GTP + 47.0666 H2O + 0.0917461 L-Histidine + 0.281354 L-Isoleucine + 0.189029 Potassium + 0.436303 L-Leucine + 0.332324 L-Lysine + 0.148832 L-Methionine + 0.00840103 Magnesium + 0.000215957 5,10-Methylenetetrahydrofolate + 0.000669178 Mn2+ + 9.68419e-05 Menaquinol 8 + 0.00177318 Nicotinamide adenine dinucleotide + 0.000432883 Nicotinamide adenine dinucleotide phosphate + 0.179414 L-Phenylalanine + 0.214074 L-Proline + 0.000215957 Pyridoxal 5'-phosphate + 0.000215957 Riboflavin + 0.208977 L-Serine + 0.004201 Sulfate + 0.000215957 5,6,7,8-Tetrahydrofolate + 0.000215957 Thiamine diphosphate + 0.245675 L-Threonine + 0.0550478 L-Tryptophan + 0.133541 L-Tyrosine + 0.0968419 Undecaprenyl-diphospho-N-acetylmuramoyl-(N-acetylglucosamine)-L-ala-D-glu-meso-2,6-diaminopimeloyl-D-ala-D-ala + 0.139553 UTP + 0.409798 L-Valine + 0.000330231 Zinc => 52.2462 ADP + 52.2462 H+ + 52.242 Phosphate + 0.749462 Diphosphate